Protein biosynthesis > ribosome biogenesis > rRNA biosynthesis > post-transcriptional rRNA modification > methylation > C/D small nucleolar ribonucleoprotein (snoRNP) rRNA methylation complex
Utricularia gibba, MapMan bin assignment (PLAZA 5.0)

Identifier: 17.1.1.2.1.5
Parent bin: Protein biosynthesis > ribosome biogenesis > rRNA biosynthesis > post-transcriptional rRNA modification > methylation
Child terms with annotated genes: Protein biosynthesis > ribosome biogenesis > rRNA biosynthesis > post-transcriptional rRNA modification > methylation > C/D small nucleolar ribonucleoprotein (snoRNP) rRNA methylation complex > snoRNP scaffold component Nop56 (3); Protein biosynthesis > ribosome biogenesis > rRNA biosynthesis > post-transcriptional rRNA modification > methylation > C/D small nucleolar ribonucleoprotein (snoRNP) rRNA methylation complex > snoRNP scaffold component Nop58 (1); Protein biosynthesis > ribosome biogenesis > rRNA biosynthesis > post-transcriptional rRNA modification > methylation > C/D small nucleolar ribonucleoprotein (snoRNP) rRNA methylation complex > component Snu13 (2); Protein biosynthesis > ribosome biogenesis > rRNA biosynthesis > post-transcriptional rRNA modification > methylation > C/D small nucleolar ribonucleoprotein (snoRNP) rRNA methylation complex > auxiliary assembly component NUFIP (1)

Protein biosynthesis > ribosome biogenesis > rRNA biosynthesis > post-transcriptional rRNA modification > methylation > C/D small nucleolar ribonucleoprotein (snoRNP) rRNA methylation complex > snoRNP scaffold component Nop56 (3):
- unitig_736.g23007
- unitig_66.g29100
- unitig_22.g5753

Protein biosynthesis > ribosome biogenesis > rRNA biosynthesis > post-transcriptional rRNA modification > methylation > C/D small nucleolar ribonucleoprotein (snoRNP) rRNA methylation complex > snoRNP scaffold component Nop58 (1):
unitig_747.g22002

Protein biosynthesis > ribosome biogenesis > rRNA biosynthesis > post-transcriptional rRNA modification > methylation > C/D small nucleolar ribonucleoprotein (snoRNP) rRNA methylation complex > component Snu13 (2):
unitig_32.g10953 unitig_748.g8156

Protein biosynthesis > ribosome biogenesis > rRNA biosynthesis > post-transcriptional rRNA modification > methylation > C/D small nucleolar ribonucleoprotein (snoRNP) rRNA methylation complex > auxiliary assembly component NUFIP (1):
unitig_899.g15585
